A KEGG organism pathway
Organism: Lysobacter yananisis (Prokaryotes > Bacteria > other Gammaproteobacteria > Lysobacter)
Genes are placed on KEGG's reference pathway by orthology. The organism may not use every step.

[Reaction sequence 1 (genes listed for only part of it)]
Step 1: D-Erythrose 4-phosphate <=> 4-Phospho-D-erythronate. Reaction R01825. No gene is listed for this step.
Step 2: 4-Phospho-D-erythronate <=> 2-Oxo-3-hydroxy-4-phosphobutanoate. Reaction R04210. No gene is listed for this step.
Step 3: 2-Oxo-3-hydroxy-4-phosphobutanoate <=> O-Phospho-4-hydroxy-L-threonine. O-Phospho-4-hydroxy-L-threonine + 2-Oxoglutarate <=> 2-Oxo-3-hydroxy-4-phosphobutanoate + L-Glutamate (R05085, EC 2.6.1.52). Catalysed by phosphoserine aminotransferase: serC (RDV84_17540).
Step 4: O-Phospho-4-hydroxy-L-threonine => 2-Amino-3-oxo-4-phosphonooxybutyrate. O-Phospho-4-hydroxy-L-threonine + NAD+ <=> 2-Amino-3-oxo-4-phosphonooxybutyrate + NADH + H+ (R05681, EC 1.1.1.262). Catalysed by 4-hydroxythreonine-4-phosphate dehydrogenase: pdxA (RDV84_13425).
Step 5: 2-Amino-3-oxo-4-phosphonooxybutyrate => 3-Amino-2-oxopropyl phosphate. 2-Amino-3-oxo-4-phosphonooxybutyrate <=> 3-Amino-2-oxopropyl phosphate + CO2 (R07406, EC 1.1.1.262). Catalysed by 4-hydroxythreonine-4-phosphate dehydrogenase: pdxA.
Step 6: 3-Amino-2-oxopropyl phosphate => Pyridoxine phosphate. 3-Amino-2-oxopropyl phosphate + 1-Deoxy-D-xylulose 5-phosphate <=> Pyridoxine phosphate + Orthophosphate + 2 H2O (R05838, EC 2.6.99.2). Catalysed by pyridoxine 5-phosphate synthase: RDV84_06955.
Step 7: Pyridoxine phosphate => Pyridoxal phosphate. Pyridoxine phosphate + Oxygen <=> Hydrogen peroxide + Pyridoxal phosphate (R00278, EC 1.4.3.5). Catalysed by pyridoxamine 5'-phosphate oxidase: pdxH (RDV84_00950).

[Further reactions]
* O-Phospho-4-hydroxy-L-threonine => 4-Hydroxy-L-threonine. O-Phospho-4-hydroxy-L-threonine + H2O <=> 4-Hydroxy-L-threonine + Orthophosphate (R05086, EC 4.2.3.1). Catalysed by threonine synthase: thrC (RDV84_02405).
* Pyridoxine <=> Pyridoxal. Pyridoxine + Oxygen <=> Pyridoxal + Hydrogen peroxide (R01711, EC 1.4.3.5). Catalysed by pyridoxamine 5'-phosphate oxidase: pdxH.
* Pyridoxamine phosphate => Pyridoxal phosphate. Pyridoxamine phosphate + H2O + Oxygen <=> Pyridoxal phosphate + Ammonia + Hydrogen peroxide (R00277, EC 1.4.3.5). Catalysed by pyridoxamine 5'-phosphate oxidase: pdxH.
* Pyridoxamine <=> Pyridoxal. Pyridoxamine + H2O + Oxygen <=> Pyridoxal + Ammonia + Hydrogen peroxide (R01710, EC 1.4.3.5). Catalysed by pyridoxamine 5'-phosphate oxidase: pdxH.

Name of this pathway: Vitamin B6 metabolism - Lysobacter yananisis
KEGG pathway lya00750
Class: Metabolism > Metabolism of cofactors and vitamins
